Polypeptide chain elongation in Adlercreutzia hattorii

Class: Protein biosynthesis. Proteins placed by automatic annotation (unreviewed entries).

Other members. Genes: efp (ADCFC_16600, A0A6F8SM87)
